GMP biosynthesis via salvage pathway in Microvirga makkahensis

Class: Purine metabolism. Proteins placed by automatic annotation (unreviewed entries).

Sub-pathway: GMP from guanine
Step 1 of 1: hypoxanthine phosphoribosyltransferase (EC 2.4.2.8); xanthine phosphoribosyltransferase (EC 2.4.2.22). Genes: gpt (GR328_00530, A0A7X3SMC0)
  IMP + diphosphate = hypoxanthine + 5-phospho-alpha-D-ribose 1-diphosphate [RHEA:17973]
  GMP + diphosphate = guanine + 5-phospho-alpha-D-ribose 1-diphosphate [RHEA:25424]
  XMP + diphosphate = xanthine + 5-phospho-alpha-D-ribose 1-diphosphate [RHEA:10800]
